Pathway: Folate biosynthesis - Flavobacterium davisii
KEGG pathway fdv00790
Organism: Flavobacterium davisii (Prokaryotes > Bacteria > Bacteroidota > Flavobacterium)
Projected from a reference pathway through KEGG orthologs, so not all of it need apply to this organism.
Only part of this genome's gene assignments is listed here.
Class: Metabolism > Metabolism of cofactors and vitamins

[Reactions]
7,8-Dihydroneopterin => 6-(Hydroxymethyl)-7,8-dihydropterin. 7,8-Dihydroneopterin <=> Glycolaldehyde + 6-(Hydroxymethyl)-7,8-dihydropterin (R03504, EC 4.1.2.25). Catalysed by 7,8-dihydroneopterin aldolase/epimerase/oxygenase: folB (JJC05_08610).
6-(Hydroxymethyl)-7,8-dihydropterin => Dihydropteroate. 6-(Hydroxymethyl)-7,8-dihydropterin + 4-Aminobenzoate <=> Dihydropteroate + H2O (R03066, EC 2.5.1.15). Catalysed by dihydropteroate synthase: folP (JJC05_03040).
6-Hydroxymethyl-7,8-dihydropterin diphosphate => Dihydropteroate. 6-Hydroxymethyl-7,8-dihydropterin diphosphate + 4-Aminobenzoate <=> Diphosphate + Dihydropteroate (R03067, EC 2.5.1.15). Catalysed by dihydropteroate synthase: folP.
7,8-Dihydroneopterin 3'-triphosphate => 6-Carboxy-5,6,7,8-tetrahydropterin. 7,8-Dihydroneopterin 3'-triphosphate + H2O <=> 6-Carboxy-5,6,7,8-tetrahydropterin + Acetaldehyde + Triphosphate (R09959, EC 4.1.2.50). Catalysed by 6-pyruvoyltetrahydropterin/6-carboxytetrahydropterin synthase: JJC05_10400.
6-Carboxy-5,6,7,8-tetrahydropterin => 7-Carboxy-7-carbaguanine. 6-Carboxy-5,6,7,8-tetrahydropterin <=> 7-Carboxy-7-carbaguanine + Ammonia (R10002, EC 4.3.99.3). Catalysed by 7-carboxy-7-deazaguanine synthase: JJC05_11555.
7,8-Dihydroneopterin 3'-triphosphate => 6-Pyruvoyltetrahydropterin. 7,8-Dihydroneopterin 3'-triphosphate <=> 6-Pyruvoyltetrahydropterin + Triphosphate (R04286, EC 4.2.3.12). Catalysed by 6-pyruvoyltetrahydropterin/6-carboxytetrahydropterin synthase: JJC05_10400.
GTP => (8S)-3',8-Cyclo-7,8-dihydroguanosine 5'-triphosphate. GTP + S-Adenosyl-L-methionine + Reduced acceptor <=> (8S)-3',8-Cyclo-7,8-dihydroguanosine 5'-triphosphate + 5'-Deoxyadenosine + L-Methionine + Acceptor (R09394, EC 4.1.99.22). Catalysed by GTP 3',8-cyclase: moaA (JJC05_00430).
7,8-Dihydroneopterin => 7,8-Dihydroxanthopterin. 7,8-Dihydroneopterin + Oxygen <=> 7,8-Dihydroxanthopterin + Formate + Glycolaldehyde (R11037, EC 1.13.11.81). Catalysed by 7,8-dihydroneopterin aldolase/epimerase/oxygenase: folB.
7,8-Dihydroneopterin <=> 7,8-Dihydromonapterin (R11073, EC 5.1.99.8). Catalysed by 7,8-dihydroneopterin aldolase/epimerase/oxygenase: folB.
